Lipoprotein biosynthesis (diacylglyceryl transfer) in Ruegeria profundi

Class: Protein modification. Proteins placed by automatic annotation (unreviewed entries).

Member: phosphatidylglycerol--prolipoprotein diacylglyceryl transferase (EC 2.5.1.145). Genes: lgt (AVO44_10035, A0A0X3U1S0)
  L-cysteinyl-[prolipoprotein] + a 1,2-diacyl-sn-glycero-3-phospho-(1'-sn-glycerol) = an S-1,2-diacyl-sn-glyceryl-L-cysteinyl-[prolipoprotein] + sn-glycerol 1-phosphate + H(+) [RHEA:56712]
